Clusters of the STRING functional association network
Organism: Caenorhabditis elegans
Each line gives the genes, then the name.

B0524.3, F12E12.2, F55E10.4, Y46E12A.2, clec-262 -> Mixed, incl. Domain of unknown function WSN, and CW
C46E10.3, srh-284, clec-214, sru-17, T26G10.3 -> Mixed, incl. Ribosomal protein S24e, and 7TM GPCR, serpentine receptor class u (Sru)
B0281.6, C01B10.4, C52E2.5, F42G2.5, K12C11.3, btbd-10, fbxa-54, nhr-92, fbxa-5, ZK856.5 -> Mixed, incl. Sphingomyelin phosphodiesterase, C-terminal domain, and FFAT motif binding
C01B10.4, C52E2.5, F42G2.5, fbxa-54, fbxa-5 -> Mixed, incl. FFAT motif binding, and Alpha/beta hydrolase fold
nhr-162, nas-18, nhr-268, R02E12.4, nhr-274 -> Mixed, incl. Cilium movement involved in cell motility, and Nuclear hormone receptor family member nhr-150
clec-110, F46A8.3, famk-1, clec-100, clec-261 -> Mixed, incl. Manganese ion binding, and Galectin-like
str-130, srt-29, srh-15, srt-7, srsx-30, odr-10, sro-1, srh-234, sra-28, sra-17, srj-22, srj-21, srd-1, srh-127, srj-54, srm-5, srm-4, srm-6, sra-13, str-114, srx-1, str-84, srr-4, srn-1, srsx-37, sri-14, srh-34, srt-45, srbc-58, srh-11, srab-16, sru-48, srr-9, srh-71, srd-5, srg-32, sra-25, srm-1, srm-2, sre-43, sri-9, odr-4, srd-17, srt-47, sru-12, str-199, srsx-5, srt-13, arrd-4 -> Mostly uncharacterized, incl. Serpentine type 7TM GPCR chemoreceptor Str, and Olfaction
srh-15, srsx-30, odr-10, sro-1, srh-234, sra-28, srd-1, srj-54, srm-5, srm-4, srm-6, str-114, srx-1, str-84, srr-4, srn-1, srh-34, srbc-58, srh-11, sru-48, srr-9, srh-71, srg-32, sra-25, srm-1, srm-2, sre-43, sri-9, odr-4, sru-12, srt-13 -> Mixed, incl. Serpentine type 7TM GPCR chemoreceptor Str, and Caenorhabditis protein of unknown function, DUF267
srh-15, srsx-30, sra-28, srm-5, srm-4, srm-6, str-114, srx-1, str-84, srr-4, srn-1, srbc-58, srh-11, sru-48, srr-9, srh-71, srg-32, sra-25, srm-1, srm-2, sre-43, sri-9, sru-12, srt-13 -> Mixed, incl. Caenorhabditis protein of unknown function, DUF267, and Serpentine type 7TM GPCR chemoreceptor Str
srh-15, srsx-30, sra-28, srm-6, str-114, srx-1, str-84, srn-1, srh-11, sru-48, srr-9, srg-32, srm-1, srm-2, srt-13 -> Mixed, incl. Caenorhabditis protein of unknown function, DUF267, and Serpentine type 7TM GPCR chemoreceptor Str
srsx-30, sra-28, srn-1, srh-11, sru-48, srm-1 -> Mixed, incl. 7TM GPCR, serpentine receptor class a (Sra), and Serpentine type 7TM GPCR chemoreceptor Srsx
srh-15, str-114, str-84, srg-32, srm-2 -> Mixed, incl. Protein folding, and Serpentine type 7TM GPCR chemoreceptor Srj
srm-4, srh-71, sra-25, sre-43, sri-9, sru-12 -> Mixed, incl. 7TM GPCR, serpentine receptor class a (Sra), and 7TM GPCR, serpentine receptor class u (Sru)
odr-10, srh-234, srd-1, srj-54, srh-34, odr-4 -> Mixed, incl. Olfaction, and 7TM GPCR, serpentine receptor class j (Srj)
str-130, srt-29, srt-7, sra-17, srj-22, srj-21, srh-127, sra-13, srsx-37, sri-14, srt-45, srab-16, srd-5, srd-17, srt-47, str-199, srsx-5, arrd-4 -> Mixed, incl. Serpentine type 7TM GPCR chemoreceptor Srt, and Olfaction
str-130, srt-29, srt-7, srj-22, srj-21, sra-13, srsx-37, srt-45, srab-16, srd-5, srd-17, srsx-5 -> Mixed, incl. Olfaction, and Serpentine type 7TM GPCR chemoreceptor Srsx
srt-29, srj-22, srj-21, srt-45, srab-16, srd-17 -> 7TM GPCR, serpentine receptor class j (Srj), and 7TM GPCR, serpentine receptor class t (Srt)
str-130, srt-7, sra-13, srsx-37, srd-5, srsx-5 -> Mixed, incl. Olfaction, and Effects of PIP2 hydrolysis
sra-3, sre-5, sre-1, srh-2, sri-4, sre-3, sre-2, sri-17, sri-5, sre-8, srh-1, sre-4, srj-1 -> 7TM GPCR, serpentine receptor class e (Sre), and 7TM GPCR, serpentine chemoreceptor class i (Sri)
sra-3, srh-2, sre-3, sri-17, srh-1, srj-1 -> Mixed, incl. 7TM GPCR, serpentine receptor class a (Sra), and 7TM GPCR, serpentine receptor class j (Srj)
sru-2, sru-1, sre-14, srt-12, sre-19 -> Serpentine type 7TM GPCR chemoreceptor Sru, and 7TM GPCR, serpentine receptor class e (Sre)
bath-44, bath-41, bath-43, cul-3, mel-26 -> Mixed, incl. Response to leucine, and BTB And C-terminal Kelch
F43C11.4, str-41, T06C12.9, srj-20, srz-75 -> Mixed, incl. Proteolipid membrane potential modulator, and TRA-1 regulated
F32G8.2, F58E6.4, R11D1.4, srh-59, W10G11.4, srw-82 -> Mixed, incl. Protein of unknown function DUF229, and Amino acid transport across the plasma membrane
srbc-7, C44C10.7, sri-16, F22B3.5, fbxa-112, sra-30 -> Mixed, incl. Positive regulation of canonical Wnt signaling pathway, and Serpentine type 7TM GPCR chemoreceptor Sra
srg-7, srd-65, srsx-14, srd-13, srsx-26, srsx-32, str-39, srv-11, srt-18, srv-12, srsx-33 -> Mixed, incl. Serpentine type 7TM GPCR chemoreceptor Srsx, and 7TM GPCR, serpentine receptor class v (Srv)
srsx-26, srsx-32, srv-11, srt-18, srv-12, srsx-33 -> Serpentine type 7TM GPCR chemoreceptor Srsx, and 7TM GPCR, serpentine receptor class v (Srv)
F48F5.6, W08E12.9, Y38C1AB.3, Y38C1AB.7, Y39A3B.3 -> Uncharacterized
C07A9.10, try-4, F41H10.2, col-75, W02B3.3, Y53G8AR.1, ZK112.4 -> Mixed, incl. Peptidase S1A, chymotrypsin family, and Cuticle
srh-167, srsx-17, str-89, K03C7.3, M02A10.1, srj-38, str-153 -> Mixed, incl. Serpentine type 7TM GPCR chemoreceptor Srsx, and 7TM GPCR, serpentine receptor class j (Srj)
hyls-1, C35E7.11, gasr-8, set-5, F10G2.1, K10D6.2, K10G6.4, dyf-19, Y44A6D.2, Y55D5A.1, Y57G11C.32 -> Mostly uncharacterized, incl. Establishment of epithelial cell polarity, and Clc-like
hyls-1, gasr-8, K10G6.4, dyf-19, Y57G11C.32 -> Mixed, incl. Establishment of epithelial cell polarity, and Foraging behavior
C35E7.11, F10G2.1, K10D6.2, Y44A6D.2, Y55D5A.1 -> Mixed, incl. Clc-like, and Uncharacterised protein family UPF0376
B0410.1, srbc-9, clec-191, srt-35, srz-94, H04J21.1, str-236, str-45, str-69, ZK697.1 -> Mixed, incl. Domain of unknown function WSN, and CW
B0410.1, srbc-9, clec-191, H04J21.1, str-69 -> Mixed, incl. Domain of unknown function WSN, and CW
csn-2, csn-5, fbxl-1, skr-17, fbxa-158, ula-1, C28G1.5, swah-1, skr-16, C53A5.11, C53A5.9, cul-1, rfl-1, skr-3, cul-4, ned-8, skr-2, skr-1, skr-5, fbxa-188, skpt-1, F54F7.10, sel-10, skr-18, dcn-1, K06A9.2, cul-6, skr-21, lin-23, ddb-1, M60.7, R02D3.7, tceb-3, ubc-12, rbx-2, skr-19, skr-20, cdt-2, mec-15, elc-2, cand-1, nphp-2, skr-6, Y38C1AA.12, csn-3, elb-1, spsb-2, csn-4, csn-1, skr-4, csn-6, elc-1, rbx-1, ZK792.4, cul-5 -> Mixed, incl. SCF-dependent proteasomal ubiquitin-dependent protein catabolic process, and DNA Damage Recognition in GG-NER
csn-2, csn-5, fbxl-1, skr-17, ula-1, swah-1, skr-16, C53A5.11, C53A5.9, cul-1, rfl-1, cul-4, ned-8, skr-2, skr-1, skpt-1, F54F7.10, sel-10, skr-18, dcn-1, skr-21, lin-23, ddb-1, M60.7, R02D3.7, tceb-3, ubc-12, rbx-2, skr-19, skr-20, cdt-2, mec-15, elc-2, cand-1, nphp-2, skr-6, Y38C1AA.12, csn-3, elb-1, spsb-2, csn-4, csn-1, csn-6, elc-1, rbx-1, ZK792.4, cul-5 -> Mixed, incl. SCF-dependent proteasomal ubiquitin-dependent protein catabolic process, and Signalosome
clec-41, C39H7.4, F48E8.4, adr-1, R09F10.3, T05B4.13, srw-17, adr-2, adbp-1, W07G4.3, nhr-231, nhr-122, Y59A8B.21, Y75B8A.8, ZC581.9 -> Mixed, incl. tRNA-specific and double-stranded RNA adenosine deaminase (RNA-specific editase), and Protein OS-9-like
csn-2, csn-5, skr-17, ula-1, skr-16, cul-1, rfl-1, cul-4, ned-8, skr-2, skr-1, skpt-1, F54F7.10, sel-10, skr-18, dcn-1, skr-21, lin-23, ddb-1, R02D3.7, tceb-3, ubc-12, rbx-2, skr-19, skr-20, cdt-2, elc-2, cand-1, skr-6, Y38C1AA.12, csn-3, elb-1, csn-4, csn-1, csn-6, elc-1, rbx-1, cul-5 -> Mixed, incl. S-phase kinase-associated protein 1-like, and DNA Damage Recognition in GG-NER
clec-41, C39H7.4, adr-1, R09F10.3, srw-17, adr-2, adbp-1, W07G4.3, nhr-122, Y75B8A.8 -> Mixed, incl. tRNA-specific and double-stranded RNA adenosine deaminase (RNA-specific editase), and Mediator complex subunit 27
